Pathway: Benzoate degradation - Pseudomonas phoenicis 1P02AnB
KEGG pathway pphz00362
Organism: Pseudomonas phoenicis 1P02AnB
Genes are placed on KEGG's reference pathway by orthology. The organism may not use every step.
Only part of this genome's gene assignments is listed here.
Class: Metabolism > Xenobiotics biodegradation and metabolism

## Reactions
  Cyclohexane-1-carboxylate => trans-4-Hydroxycyclohexanecarboxylate. Cyclohexane-1-carboxylate + 2 Reduced ferredoxin + Oxygen + 2 H+ <=> trans-4-Hydroxycyclohexanecarboxylate + 2 Oxidized ferredoxin + H2O (R13327, EC 1.14.15.40). Catalysed by ferredoxin, 2Fe-2S: fdx (AA0Z93_03390).
  3-Oxoadipyl-CoA => Succinyl-CoA + Acetyl-CoA. Succinyl-CoA + Acetyl-CoA <=> CoA + 3-Oxoadipyl-CoA (R00829, EC 2.3.1.16). Catalysed by acetyl-CoA acyltransferase: fadA (AA0Z93_21300).
  3,4-Dihydroxybenzoate => 3-Carboxy-cis,cis-muconate. 3,4-Dihydroxybenzoate + Oxygen <=> 3-Carboxy-cis,cis-muconate (R01631, EC 1.13.11.3). Catalysed by protocatechuate 3,4-dioxygenase, beta subunit: pcaH (AA0Z93_10495).
  4-Hydroxybenzoyl-CoA => 4-Hydroxybenzoate. 4-Hydroxybenzoyl-CoA + H2O <=> 4-Hydroxybenzoate + CoA (R01301, EC 3.1.2.23). Catalysed by 4-hydroxybenzoyl-CoA thioesterase: ybgC (AA0Z93_02655).
  3-Oxopimeloyl-CoA => Glutaryl-CoA. 3-Oxopimeloyl-CoA + CoA <=> Glutaryl-CoA + Acetyl-CoA (R05586, EC 2.3.1.16). Catalysed by acetyl-CoA acyltransferase: fadA.
  Acetoacetyl-CoA => Acetyl-CoA. 2 Acetyl-CoA <=> CoA + Acetoacetyl-CoA (R00238, EC 2.3.1.16). Catalysed by acetyl-CoA acyltransferase: fadA.
